Organism: Paradesulfovibrio bizertensis SY-1, genome GCF_021391355.1 (Thermodesulfobacteriota); 10 of 27 orthologous groups of one pathway present.

- GspD, Type II/type III secretion systems/type IV pilus secretin GspD/PulD/PilQ/YscC/InvG/EscC/HrcC,GspD/ SctC family (COG1450): LWC08_RS10325 (WP_233813076.1, 686 aa)
- GspE, Type II secretion system/type IV pilus assembly ATPase GspE/PulE/PilB (COG2804): LWC08_RS10320 (WP_233813074.1, 600 aa), LWC08_RS14295 (WP_233813689.1, 568 aa)
- GspF, Type II secretion system/type IV pilus membrane platform protein GspF/PulF/PilC (COG1459): LWC08_RS10335 (WP_233813079.1, 418 aa), LWC08_RS14290 (WP_233813687.1, 404 aa)
- GspL, Type II secretion system/type IV pilus alignment protein GspL/PulL/PilM (COG4972): LWC08_RS14320 (WP_233813698.1, 654 aa)
- GspO, Type II secretion system/type IV prepilin peptidase GspO/PulO/PilD (COG1989): LWC08_RS10730 (WP_078685935.1, 269 aa), LWC08_RS14635 (WP_078683700.1, 228 aa)
- GspO, Type II secretion system/type IV prepilin peptidase GspO/PulO/PilD (COG2165): LWC08_RS10290 (WP_078685640.1, 149 aa), LWC08_RS10315 (WP_233813072.1, 121 aa), LWC08_RS14255 (WP_233813681.1, 298 aa), LWC08_RS14260 (WP_159445870.1, 134 aa), LWC08_RS14265 (WP_078683634.1, 170 aa), LWC08_RS14275 (WP_078683637.1, 135 aa)
- ComE, Type II secretion system/DNA uptake membrane channel ComE/HofQ (COG4796): LWC08_RS14305 (WP_233813692.1, 552 aa)
- PulJ, Type II secretion system protein PulJ/XcpW (COG4795): LWC08_RS10310 (WP_144012613.1, 244 aa)
- PilF, Type IV pilus assembly pilotin PilF, contains TPR repeats (COG3063): LWC08_RS05330 (WP_233814924.1, 526 aa), LWC08_RS07710 (WP_144012608.1, 293 aa), LWC08_RS10280 (WP_078685642.1, 336 aa), LWC08_RS11280 (WP_078685941.1, 183 aa)
- PilT, Type IV pilus retraction ATPase PilT/PilU (COG2805): LWC08_RS04960 (WP_233814825.1, 391 aa), LWC08_RS04965 (WP_233814827.1, 355 aa)
Not found in this genome: EpsS (COG6003), FimT (COG4970), GspC (COG3031), GspM (COG3166), GspN (COG6001), GspS (COG6002), PilO (COG3167), FimV (COG3170), PilA (COG4969), PilE (COG4968), PilJ (COG6004), PilV (COG4967), PilW (COG4966), PilX (COG4726), PilY1 (COG3419), PilX2 (COG6006), PilY2 (COG6005)

Pathway or system: Type II secretion/Type IV pili.
